Non-phosphorylated Entner-Doudoroff pathway in Cellulophaga algicola DSM 14237

Genome GCF_000186265.1 (Bacteroidota); 9 of 11 orthologous groups present.

- Gdh, Glucose 1-dehydrogenase (COG1063; EC 1.1.1.47): CELAL_RS12460 (WP_013551266.1, 336 aa), CELAL_RS12525 (WP_013551279.1, 338 aa)
- Gld, Glucose 1-dehydrogenase (COG2303; EC 1.1.5.9): CELAL_RS03615 (WP_013549559.1, 565 aa), CELAL_RS08620 (WP_013550519.1, 570 aa), CELAL_RS08650 (WP_013550525.1, 567 aa), CELAL_RS15470 (WP_013551830.1, 572 aa)
- Gnl, Gluconolactonase (COG3386; EC 3.1.1.17): CELAL_RS01450 (WP_013549132.1, 318 aa), CELAL_RS12455 (WP_013551265.1, 342 aa), CELAL_RS12805 (WP_013551331.1, 360 aa)
- GntK, Gluconate kinase (COG3265; EC 2.7.1.12): CELAL_RS21095 (WP_013552942.1, 167 aa)
- GntF, Gluconate kinase (COG1070; EC 2.7.1.12): CELAL_RS12180 (WP_013551211.1, 494 aa)
- Gad, Gluconate dehydratase (COG4948; EC 4.2.1.39): CELAL_RS02060 (WP_013549254.1, 389 aa), CELAL_RS02090 (WP_013549260.1, 385 aa), CELAL_RS12450 (WP_013551264.1, 386 aa), CELAL_RS12505 (WP_013551275.1, 363 aa), CELAL_RS13520 (WP_013551464.1, 336 aa), CELAL_RS17030 (WP_013552126.1, 350 aa)
- CutA, Glyceraldehyde dehydrogenase large chain (COG1529; EC 1.2.99.8): CELAL_RS02170 (WP_013549275.1, 728 aa)
- CutC, Glyceraldehyde dehydrogenase small chain (COG2080; EC 1.2.99.8): CELAL_RS02175 (WP_041557894.1, 152 aa)
- GarK, Glycerate 2-kinase (COG1929; EC 2.7.1.165): CELAL_RS19180 (WP_013552550.1, 374 aa)
Not found in this genome: CutB (COG1319), GckA (COG2379)
